EMBL GEMs Facklamia miroungae ATCC BAA 466: Glycine and Serine Metabolism
Organism: Facklamia miroungae ATCC BAA 466
5 reactions and 4 genes.
The model file names no subsystems; reactions are grouped by the subsystem or pathway that their identifiers have in BiGG, VMH, KEGG or MetaCyc, so a group may be only a fragment of its pathway.

1. D-serine dehydrogenase
   NADP+ + D-Serine ⇌ 2-Aminomalonate semialdehyde + H+ + NADPH  (cytosol)

2. L-serine dehydrogenase, EC 1.1.1.276
   NADP+ + L-Serine ⇌ 2-Aminomalonate semialdehyde + H+ + NADPH  (cytosol)
   Genes: WP_090290433.1

3. Glycine hydroxymethyltransferase, reversible, EC 2.1.2.1
   L-Serine + 5,6,7,8-Tetrahydrofolate ⇌ Glycine + H2O + 5,10-Methylenetetrahydrofolate  (cytosol)
   Genes: WP_090290109.1

4. Glycine C-acetyltransferase, EC 2.3.1.37
   Acetyl-CoA + Glycine ⇌ L-2-Amino-3-oxobutanoate + CoA  (cytosol)
   Genes: WP_090290097.1

5. Glycerate kinase, EC 2.7.1.31
   ATP + (R)-Glycerate → D-Glycerate 2-phosphate + ADP + H+  (cytosol)
   Genes: WP_090289823.1